MapMan bin: RNA processing > mRNA silencing > miRNA pathway > pri-miRNA recruitment factor (STV1)
Species: Oryza brachyantha
Database: MapMan bin assignment (PLAZA 5.0)
Identifier: 16.9.2.3
Parent bin: RNA processing > mRNA silencing > miRNA pathway

Genes assigned to this bin (3):
- LOC102701672 (60S ribosomal protein L24)
- LOC102705254 (60S ribosomal protein L24-like)
- LOC102717630 (60S ribosomal protein L24-like)
